Ectoine biosynthesis in Paraburkholderia franconis

Class: Amine and polyamine biosynthesis. Proteins placed by automatic annotation (unreviewed entries).

Sub-pathway: L-ectoine from L-aspartate 4-semialdehyde
Step 1 of 3: diaminobutyrate--2-oxoglutarate transaminase (EC 2.6.1.76). Genes: ectB (GCT13_40435, A0A7X1NJ62)
  L-2,4-diaminobutanoate + 2-oxoglutarate = L-aspartate 4-semialdehyde + L-glutamate [RHEA:11160]
